MapMan bin: Protein homeostasis > proteolysis > metallopeptidase activities > M48 families > zinc metalloprotease (OMA1)
Species: Oropetium thomaeum
Database: MapMan bin assignment (PLAZA 5.0)
Identifier: 19.4.5.5.3
Parent bin: Protein homeostasis > proteolysis > metallopeptidase activities > M48 families

Genes assigned to this bin (2):
- Ot_Chr1_g04118
- Ot_Chr6_g25632
